Organism: Saccharum spontaneum
Source: MapMan bin assignment (PLAZA 5.0)

Component ARP4 (2):
Sspon.01G0050420-1C, Sspon.01G0000620-2B

Component YAF9 (3):
Sspon.08G0015980-1A, Sspon.08G0015980-2B, Sspon.08G0015980-3D

Recruitment factor component SWC4 (4):
Sspon.04G0015530-1A, Sspon.04G0015530-2B, Sspon.04G0015530-3C, Sspon.04G0015530-4D

MapMan bin: Chromatin organisation > nucleosome remodeling > SWR1 chromatin remodeling complex > SWR1/NuA4-complexes shared module
Identifier: 12.4.4.7
Parent bin: Chromatin organisation > nucleosome remodeling > SWR1 chromatin remodeling complex
Child terms with annotated genes: Chromatin organisation > nucleosome remodeling > SWR1 chromatin remodeling complex > SWR1/NuA4-complexes shared module > component ARP4 (2); Chromatin organisation > nucleosome remodeling > SWR1 chromatin remodeling complex > SWR1/NuA4-complexes shared module > component YAF9 (3); Chromatin organisation > nucleosome remodeling > SWR1 chromatin remodeling complex > SWR1/NuA4-complexes shared module > recruitment factor component SWC4 (4)
